# Predicted complex DNMT3A-DNMT3B-PCDHA1-PCDHA10 and others
Organism: Homo sapiens
Complex Portal accession: CPX-21488

Components:
TCL1A (T-cell leukemia/lymphoma protein 1A, UniProt P56279)
DNMT3B (DNA (cytosine-5)-methyltransferase 3B, UniProt Q9UBC3)
PCDHA7 (Protocadherin alpha-7, UniProt Q9UN72)
PCDHA6 (Protocadherin alpha-6, UniProt Q9UN73)
PCDHA4 (Protocadherin alpha-4, UniProt Q9UN74)
PCDHA12 (Protocadherin alpha-12, UniProt Q9UN75)
PCDHGA10 (Protocadherin gamma-A10, UniProt Q9Y5H3)
PCDHA8 (Protocadherin alpha-8, UniProt Q9Y5H6)
PCDHA3 (Protocadherin alpha-3, UniProt Q9Y5H8)
PCDHA2 (Protocadherin alpha-2, UniProt Q9Y5H9)
PCDHA13 (Protocadherin alpha-13, UniProt Q9Y5I0)
PCDHA11 (Protocadherin alpha-11, UniProt Q9Y5I1)
PCDHA10 (Protocadherin alpha-10, UniProt Q9Y5I2)
PCDHA1 (Protocadherin alpha-1, UniProt Q9Y5I3)
DNMT3A (DNA (cytosine-5)-methyltransferase 3A, UniProt Q9Y6K1)

hu.MAP: huMAP3_14604.1
Evidence: machine learning method evidence used in automatic assertion (ECO:0008004)